# Viral life cycle - HIV-1 - Mus pahari (shrew mouse)
KEGG pathway mpah03250
Organism: Mus pahari (shrew mouse) (Eukaryotes > Animals > Mammals > Rodents)
Derived from the reference map by orthology, which does not show that the pathway is active here.
Class: Genetic Information Processing > Information processing in viruses

Interactions and regulation (reference wiring, genes placed by orthology)
- Key: -> activation, -| inhibition, => induced expression, =| repressed expression, --- binding, -+- dissociation, ..> indirect effect, -/- lost interaction, ... state change.
- Hgs --- Tsg101
- Ppia/110316469 [PPIA]/110338997 [PPIA] --- Tnpo3
- Tnpo3 --- Cpsf7/Cpsf6
- Cpsf7/Cpsf6 --- Tnpo3
- Tnpo3 --- Ppia/110316469 [PPIA]/110338997 [PPIA]
- Ran/110338902 [RAN]/110334888 [RAN] --- Xpo1
- Aff4 --- Cdk9; Ccnt2/Ccnt1; Ell3 group (Ell3, Ell2, Ell, 110314333 [ELL]); Mllt1/Mllt3
- Cdk9 phosphorylates Nelfa group (Nelfa, Nelfb, Nelfcd, Nelfe) and Supt4h1/Supt5h/110317292 [SUPT4H1]

Genes
- 110328063: C-C chemokine receptor type 5 [K04180]
- Cxcr4 (110321797): C-X-C chemokine receptor type 4 [K04189]
- Cd4 (110317139): T-cell surface glycoprotein CD4 isoform X1 [K06454]
- Map1a (110317692): microtubule-associated protein 1A [K10429]
- Map1b (110328800): microtubule-associated protein 1B [K10429]
- Map1s (110336341): microtubule-associated protein 1S [K10429]
- Fez1 (110327845): fasciculation and elongation protein zeta-1 [K25663]
- Bicd1 (110316256): protein bicaudal [K18739]
- homolog: 1 isoform X1 [K18739]
- Bicd2 (110333644): protein bicaudal [K18739]
- 110314714: tripartite motif-containing protein 30A-like [K10648; EC 2.3.2.27]
- 110336390: tripartite motif-containing protein 30A-like [K10648; EC 2.3.2.27]
- 110332715: tripartite motif-containing protein 30A-like [K10648; EC 2.3.2.27]
- Trim5 (110320438): tripartite motif-containing protein 5 isoform X1 [K10648; EC 2.3.2.27]
- 110334948: DNA dC->dU-editing enzyme APOBEC-3-like isoform X1 [K18750; EC 3.5.4.-]
- Samhd1 (110318466): deoxynucleoside triphosphate triphosphohydrolase SAMHD1 isoform X1 [K22544; EC 3.1.5.-]
- Psip1 (110322924): PC4 and SFRS1-interacting protein isoform X1 [K25057]
- Pin1 (110327888): peptidyl-prolyl cis-trans isomerase NIMA-interacting 1 [K09578; EC 5.2.1.8]
- Smarcb1 (110326275): SWI/SNF-related matrix-associated actin-dependent regulator of chromatin subfamily [K11648]
- Ppia (110330476): peptidyl-prolyl cis-trans isomerase [K03767; EC 5.2.1.8]
- 110316469: peptidyl-prolyl cis-trans isomerase A-like [K03767; EC 5.2.1.8]
- 110338997: peptidyl-prolyl cis-trans isomerase A-like [K03767; EC 5.2.1.8]
- Cpsf7 (110316140): cleavage and polyadenylation specificity factor subunit 7 isoform X1 [K14398]
- Cpsf6 (110326107): cleavage and polyadenylation specificity factor subunit 6 [K14398]
- Tnpo3 (110317039): transportin-3 isoform X1 [K15436]
- Mx1 (110329754): interferon-induced GTP-binding protein Mx1 [K14754]
- 110329466: LOW QUALITY PROTEIN: interferon-induced GTP-binding protein Mx1-like [K14754]
- 110326481: E3 SUMO-protein ligase RanBP2 [K12172; EC 2.3.2.-]
- Nup153 (110333619): nuclear pore complex protein Nup153 isoform X1 [K14296]
- Ep300 (110334526): histone acetyltransferase p300 [K04498; EC 2.3.1.48]
- Crebbp (110330048): CREB-binding protein isoform X1 [K04498; EC 2.3.1.48]
- Kat2a (110331092): histone acetyltransferase KAT2A isoform X1 [K06062; EC 2.3.1.48]
- Kat2b (110335447): histone acetyltransferase KAT2B isoform X1 [K06062; EC 2.3.1.48]
- Cdk9 (110317845): cyclin-dependent kinase 9 [K02211; EC 2.7.11.22, 2.7.11.23]
- Ccnt2 (110321164): cyclin-T2 isoform X1 [K15188]
- Ccnt1 (110334717): cyclin-T1 isoform X1 [K15188]
- Aff4 (110332063): AF4/FMR2 family member 4 isoform X1 [K15185]
- Ell3 (110319242): RNA polymerase II elongation factor ELL3 [K15183]
- Ell2 (110328975): RNA polymerase II elongation factor ELL2 [K15183]
- 110314333: RNA polymerase II elongation factor ELL2-like [K15183]
- Ell (110336492): RNA polymerase II elongation factor ELL [K15183]
- Mllt1 (110335624): protein ENL [K15187]
- Mllt3 (110322843): protein AF-9 isoform X1 [K15187]
- Nelfa (110330239): negative elongation factor [K15179]
- Nelfb (110317722): negative elongation factor [K15180]
- Nelfcd (110318181): negative elongation factor C/D [K15181]
- Nelfe (110336129): negative elongation factor E [K15182]
- 110317292: transcription elongation factor SPT4-A-like [K15171]
- Supt4h1 (110332188): transcription elongation factor SPT4 [K15171]
- Supt5h (110334059): transcription elongation factor SPT5 isoform X1 [K15172]
- Xpo1 (110331012): exportin-1 [K14290]
- 110338902: GTP-binding nuclear protein Ran-like [K07936]
- 110334888: GTP-binding nuclear protein Ran-like [K07936]
- Ran (110339045): GTP-binding nuclear protein Ran isoform X1 [K07936]
- Furin (110322269): furin [K01349; EC 3.4.21.75]
- Serinc3 (110318200): serine incorporator 3 [K25661]
- Serinc5 (110328849): serine incorporator 5 [K25655]
- Bst2 (110337081): bone marrow stromal antigen 2 [K06731]
- Hgs (110331380): hepatocyte growth factor-regulated tyrosine kinase substrate isoform X1 [K12182]
- Tsg101 (110319501): tumor susceptibility gene 101 protein isoform X1 [K12183]
- Chmp6 (110332148): charged multivesicular body protein 6 isoform X1 [K12195]
- Chmp4b (110318358): charged multivesicular body protein 4b [K12194]
- Pdcd6ip (110328625): programmed cell death 6-interacting protein isoform X1 [K12200]
- Vps4a (110337232): vacuolar protein sorting-associated protein 4A [K12196]
- Vps4b (110321353): vacuolar protein sorting-associated protein 4B [K12196]
